Pathway: beta-Alanine metabolism - Streptomyces deccanensis
KEGG pathway sdec00410
Organism: Streptomyces deccanensis (Prokaryotes > Bacteria > Actinomycetota > Streptomyces)
Projected from a reference pathway through KEGG orthologs, so not all of it need apply to this organism.
Class: Metabolism > Metabolism of other amino acids

[Reactions]
Propenoyl-CoA <=> 3-Hydroxypropionyl-CoA. 3-Hydroxypropionyl-CoA <=> Propenoyl-CoA + H2O (R03045, EC 4.2.1.17). Catalysed by enoyl-CoA hydratase: L3078_31695; 3-hydroxyacyl-CoA dehydrogenase / enoyl-CoA hydratase / 3-hydroxybutyryl-CoA epimerase: L3078_38860.
3-Oxopropanoate => Acetyl-CoA. 3-Oxopropanoate + CoA + NAD+ <=> Acetyl-CoA + CO2 + NADH + H+ (R00705, EC 1.2.1.18, 1.2.1.27). Catalysed by malonate-semialdehyde dehydrogenase (acetylating) / methylmalonate-semialdehyde dehydrogenase: mmsA (L3078_16330).
3-Oxopropanoate => Acetyl-CoA. 3-Oxopropanoate + CoA + NADP+ <=> Acetyl-CoA + CO2 + NADPH + H+ (R00706, EC 1.2.1.18). Catalysed by malonate-semialdehyde dehydrogenase (acetylating) / methylmalonate-semialdehyde dehydrogenase: mmsA.
beta-Alanine <=> 3-Oxopropanoate. beta-Alanine + 2-Oxoglutarate <=> 3-Oxopropanoate + L-Glutamate (R00908, EC 2.6.1.19, 2.6.1.55). Catalysed by 4-aminobutyrate aminotransferase: L3078_36605, L3078_37350; 4-aminobutyrate aminotransferase / (S)-3-amino-2-methylpropionate transaminase / 5-aminovalerate transaminase: gabT (L3078_32750); taurine---2-oxoglutarate transaminase: L3078_25745.
beta-Alanine => Pantothenate. ATP + (R)-Pantoate + beta-Alanine <=> AMP + Diphosphate + Pantothenate (R02473, EC 6.3.2.1). Catalysed by pantoate--beta-alanine ligase: panC (L3078_26720).
L-Aspartate => beta-Alanine. L-Aspartate <=> beta-Alanine + CO2 (R00489, EC 4.1.1.11, 4.1.1.15). Catalysed by aspartate 1-decarboxylase: L3078_39610; glutamate decarboxylase: L3078_26565.
5,6-Dihydrouracil <=> 3-Ureidopropionate. 5,6-Dihydrouracil + H2O <=> 3-Ureidopropionate (R02269, EC 3.5.2.2). Catalysed by dihydropyrimidinase: hydA (L3078_37365).
3-Ureidopropionate <=> beta-Alanine. 3-Ureidopropionate + H2O <=> beta-Alanine + CO2 + Ammonia (R00905, EC 3.5.1.6). Catalysed by beta-ureidopropionase: L3078_37345, L3078_37360; beta-ureidopropionase / N-carbamoyl-L-amino-acid hydrolase: L3078_18660.
3-Aminopropanal => beta-Alanine. 3-Aminopropanal + NAD+ + H2O <=> beta-Alanine + NADH + H+ (R00904, EC 1.2.1.3). Catalysed by aldehyde dehydrogenase (NAD+): L3078_09790, L3078_26545, L3078_29235, L3078_36010, L3078_36925, L3078_04075, L3078_13755.
4-Aminobutyraldehyde => 4-Aminobutanoate. 4-Aminobutyraldehyde + NAD+ + H2O <=> 4-Aminobutanoate + NADH + H+ (R02549, EC 1.2.1.3). Catalysed by aldehyde dehydrogenase (NAD+): L3078_09790, L3078_26545, L3078_29235, L3078_36010, L3078_36925, L3078_04075, L3078_13755.
